CDP-diacylglycerol biosynthesis in Corynebacterium imitans

Class: Phospholipid metabolism. Proteins placed by automatic annotation (unreviewed entries).

Sub-pathway: CDP-diacylglycerol from sn-glycerol 3-phosphate
Step 3 of 3: phosphatidate cytidylyltransferase (EC 2.7.7.41). Genes: CIMIT_07710 (A0A076NK56)
  a 1,2-diacyl-sn-glycero-3-phosphate + CTP + H(+) = a CDP-1,2-diacyl-sn-glycerol + diphosphate [RHEA:16229]
